Organism: Trametes cinnabarina. Proteins placed by automatic annotation (unreviewed entries).

Other members. Genes: BN946_scf185043.g50 (A0A060SII1)

Pathway: FMN biosynthesis (cofactor biosynthesis) in Trametes cinnabarina.
